A KEGG organism pathway
Organism: Pollutimonas sp. M17 (Prokaryotes > Bacteria > Betaproteobacteria > Pollutimonas)
The steps and any description are KEGG's general ones. This genome's genes are matched to them by orthology.

Reaction sequence 1 (genes listed for only part of it)
(1) Catechol => cis,cis-Muconate. Catechol + Oxygen <=> cis,cis-Muconate (R00817, EC 1.13.11.1). Catalysed by catechol 1,2-dioxygenase: OEG81_15660.
(2) cis,cis-Muconate <=> (S)-5-Oxo-2,5-dihydrofuran-2-acetate. Reaction R06989. No gene is listed for this step.
(3) (S)-5-Oxo-2,5-dihydrofuran-2-acetate <=> 2-Oxo-2,3-dihydrofuran-5-acetate. Reaction R06990. No gene is listed for this step.
(4) 2-Oxo-2,3-dihydrofuran-5-acetate => 3-Oxoadipate. 2-Oxo-2,3-dihydrofuran-5-acetate + H2O <=> 3-Oxoadipate (R02991, EC 3.1.1.24). Catalysed by 3-oxoadipate enol-lactonase: OEG81_02075, OEG81_02080.

Further reactions
- 2-Maleylacetate => 3-Oxoadipate. 3-Oxoadipate + NAD+ <=> 2-Maleylacetate + NADH + H+ (R02988, EC 1.3.1.32). Catalysed by maleylacetate reductase: OEG81_15190.
- 3-Oxoadipyl-CoA => Succinyl-CoA + Acetyl-CoA. Succinyl-CoA + Acetyl-CoA <=> CoA + 3-Oxoadipyl-CoA (R00829, EC 2.3.1.16, 2.3.1.174). Catalysed by acetyl-CoA acyltransferase: OEG81_00855; 3-oxoadipyl-CoA thiolase: pcaF (OEG81_07625).
- 2-Maleylacetate => 3-Oxoadipate. 3-Oxoadipate + NADP+ <=> 2-Maleylacetate + NADPH + H+ (R02989, EC 1.3.1.32). Catalysed by maleylacetate reductase: OEG81_15190.
- 2-Carboxy-2,5-dihydro-5-oxofuran-2-acetate <=> 2-Oxo-2,3-dihydrofuran-5-acetate. 2-Carboxy-2,5-dihydro-5-oxofuran-2-acetate <=> 2-Oxo-2,3-dihydrofuran-5-acetate + CO2 (R03470, EC 4.1.1.44). Catalysed by 4-carboxymuconolactone decarboxylase: OEG81_01980, OEG81_15050.
- Parapyruvate => Pyruvate. Parapyruvate <=> 2 Pyruvate (R00008, EC 4.1.3.17). Catalysed by 4-hydroxy-4-methyl-2-oxoglutarate aldolase: OEG81_13190.
- Benzoyl-CoA => 2,3-Epoxy-2,3-dihydrobenzoyl-CoA. Benzoyl-CoA + NADPH + H+ + Oxygen <=> 2,3-Epoxy-2,3-dihydrobenzoyl-CoA + NADP+ + H2O (R09555, EC 1.14.13.208). Catalysed by benzoyl-CoA 2,3-epoxidase subunit A: boxA (OEG81_13620); benzoyl-CoA 2,3-epoxidase subunit B: boxB (OEG81_13625).
- 2,3-Epoxy-2,3-dihydrobenzoyl-CoA => 3,4-Didehydroadipyl-CoA semialdehyde. 2,3-Epoxy-2,3-dihydrobenzoyl-CoA + 2 H2O <=> 3,4-Didehydroadipyl-CoA semialdehyde + Formate (R09556, EC 4.1.2.44). Catalysed by benzoyl-CoA-dihydrodiol lyase: boxC (OEG81_13630).
- 3-Hydroxypimeloyl-CoA => 3-Oxopimeloyl-CoA. 3-Hydroxypimeloyl-CoA + NAD+ <=> 3-Oxopimeloyl-CoA + NADH + H+ (R05305, EC 1.1.1.35). Catalysed by 3-hydroxyacyl-CoA dehydrogenase: OEG81_00850.
- 3-Oxopimeloyl-CoA => Glutaryl-CoA. 3-Oxopimeloyl-CoA + CoA <=> Glutaryl-CoA + Acetyl-CoA (R05586, EC 2.3.1.16). Catalysed by acetyl-CoA acyltransferase: OEG81_00855.
- Glutaryl-CoA => Crotonoyl-CoA. Glutaryl-CoA + Electron-transferring flavoprotein <=> Crotonoyl-CoA + Reduced electron-transferring flavoprotein + CO2 (R02488, EC 1.3.8.6). Catalysed by glutaryl-CoA dehydrogenase: OEG81_13610.
- Crotonoyl-CoA => (S)-3-Hydroxybutanoyl-CoA. (S)-3-Hydroxybutanoyl-CoA <=> Crotonoyl-CoA + H2O (R03026, EC 4.2.1.17). Catalysed by enoyl-CoA hydratase: OEG81_02280.
- (S)-3-Hydroxybutanoyl-CoA => Acetoacetyl-CoA. (S)-3-Hydroxybutanoyl-CoA + NADP+ <=> Acetoacetyl-CoA + NADPH + H+ (R01976, EC 1.1.1.157). Catalysed by 3-hydroxybutyryl-CoA dehydrogenase: OEG81_02390, OEG81_05155.
- Acetoacetyl-CoA => Acetyl-CoA. 2 Acetyl-CoA <=> CoA + Acetoacetyl-CoA (R00238, EC 2.3.1.16, 2.3.1.9). Catalysed by acetyl-CoA C-acetyltransferase: OEG81_00345, OEG81_08210, OEG81_08520; acetyl-CoA acyltransferase: OEG81_00855.
- Benzoate => Benzoyl-CoA. ATP + Benzoate + CoA <=> AMP + Diphosphate + Benzoyl-CoA (R01422, EC 6.2.1.25). Catalysed by benzoate-CoA ligase: OEG81_13645.
- 2-Pyrone-4,6-dicarboxylate => (1E)-4-Oxobut-1-ene-1,2,4-tricarboxylate. 2-Pyrone-4,6-dicarboxylate + H2O <=> (1E)-4-Oxobut-1-ene-1,2,4-tricarboxylate (R04277, EC 3.1.1.57). Catalysed by 2-pyrone-4,6-dicarboxylate lactonase: OEG81_01970.
- (1E)-4-Oxobut-1-ene-1,2,4-tricarboxylate => 4-Carboxy-4-hydroxy-2-oxoadipate. 4-Carboxy-4-hydroxy-2-oxoadipate <=> (1E)-4-Oxobut-1-ene-1,2,4-tricarboxylate + H2O (R04478, EC 4.2.1.83). Catalysed by 4-oxalomesaconate hydratase: OEG81_07425.
- 4-Carboxy-4-hydroxy-2-oxoadipate <=> Oxaloacetate + Pyruvate (R00350, EC 4.1.3.17). Catalysed by 4-hydroxy-4-methyl-2-oxoglutarate aldolase: OEG81_13190.

Other genes on the map
- OEG81_04940: 3-oxoacid CoA-transferase subunit
- OEG81_04945: 3-oxoacid CoA-transferase subunit

Name of this pathway: Benzoate degradation - Pollutimonas sp. M17
KEGG pathway poll00362
Class: Metabolism > Xenobiotics biodegradation and metabolism
